Organism: Oryza sativa ssp. japonica
Source: MapMan bin assignment (PLAZA 5.0)

Male germ division (1):
LOC112937882

Gamete fusion (4):
- LOC4332540 (egg cell-secreted protein 1.3)
- LOC4338255 (protein HAPLESS 2-A-like)
- LOC4347632 (protein HAPLESS 2-B-like)
- LOC4349877 (egg cell-secreted protein 1.2)

Embryogenesis (5):
- LOC4347181 (protein GAMETE EXPRESSED 1)
- LOC4344223 (protein GAMETE EXPRESSED 1)
- LOC4324210 (protein GAMETE EXPRESSED 3)
- LOC4334369 (E3 ubiquitin-protein ligase RHF2A)
- LOC4327965 (protein GAMETE CELL DEFECTIVE 1, mitochondrial-like)

MapMan bin: Cell cycle organisation > germline development
Identifier: 13.7
Parent bin: Cell cycle organisation
Child terms with annotated genes: Cell cycle organisation > germline development > male germ cell division (1); Cell cycle organisation > germline development > gamete fusion (4); Cell cycle organisation > germline development > embryogenesis (5)
